Organism: Rattus norvegicus (translated from human by orthology)
Evidence: text mining, prediction, high-throughput screens or automatic expansion of pathway diagrams; not curated as such by hand

Text-mined or predicted regulation:
- Csnk1d (Casein kinase I isoform delta) acts on [this gene product] [NetworKIN; PMID 17570479]
- Transcription factors without a cited paper, each regulates transcription of [this gene product]: A0A8I6AE94 [ARACNe-GTEx, ReMap, DoRothEA confidence C]; A6KC47 [HOCOMOCO, PAZAR, DoRothEA confidence C]; Egr1, Esr1, Ets1, Fos, Gata2, Gata3, Hnf4a [PAZAR, DoRothEA confidence D]; Zfx [ReMap, DoRothEA confidence D]

Target: Phf10
Identifier: A0A0G2K3M7